Organism: Mammaliicoccus stepanovicii. Proteins placed by automatic annotation (unreviewed entries).

Sub-pathway: 2-hydroxy-3-oxobutyl phosphate from D-ribulose 5-phosphate
Step 1 of 1: 3,4-dihydroxy-2-butanone-4-phosphate synthase (EC 4.1.99.12); GTP cyclohydrolase II (EC 3.5.4.25). Genes: ribBA (SAMEA4384403_00968, A0A239YX39)
  D-ribulose 5-phosphate = (2S)-2-hydroxy-3-oxobutyl phosphate + formate + H(+) [RHEA:18457]
  GTP + 4 H2O = 2,5-diamino-6-hydroxy-4-(5-phosphoribosylamino)-pyrimidine + formate + 2 phosphate + 3 H(+) [RHEA:23704]

Sub-pathway: 5-amino-6-(D-ribitylamino)uracil from GTP
Step 2 of 4: diaminohydroxyphosphoribosylaminopyrimidine deaminase (EC 3.5.4.26); 5-amino-6-(5-phosphoribosylamino)uracil reductase (EC 1.1.1.193). Genes: ribD (SAMEA4384403_00966, A0A239YYP6)
  2,5-diamino-6-hydroxy-4-(5-phosphoribosylamino)-pyrimidine + H2O + H(+) = 5-amino-6-(5-phospho-D-ribosylamino)uracil + NH4(+) [RHEA:21868]
  5-amino-6-(5-phospho-D-ribitylamino)uracil + NADP(+) = 5-amino-6-(5-phospho-D-ribosylamino)uracil + NADPH + H(+) [RHEA:17845]

Sub-pathway: riboflavin from 2-hydroxy-3-oxobutyl phosphate and 5-amino-6-(D-ribitylamino)uracil
Step 1 of 2: 6,7-dimethyl-8-ribityllumazine synthase (EC 2.5.1.78). Genes: ribH (SAMEA4384403_00969, A0A239YYT4)
  (2S)-2-hydroxy-3-oxobutyl phosphate + 5-amino-6-(D-ribitylamino)uracil = 6,7-dimethyl-8-(1-D-ribityl)lumazine + phosphate + 2 H2O + H(+) [RHEA:26152]

Pathway: riboflavin biosynthesis (cofactor biosynthesis) in Mammaliicoccus stepanovicii.
